# Photosynthesis > calvin cycle > ribulose-1,5-bisphosphat carboxylase/oxygenase (RuBisCo) activity > RuBisCo assembly > assembly factor (RAF1)

Organism: Secale cereale
Source: MapMan bin assignment (PLAZA 5.0)

Genes assigned to this bin (1):
- GWHGASIY002012

Identifier: 1.2.1.2.5
Parent bin: Photosynthesis > calvin cycle > ribulose-1,5-bisphosphat carboxylase/oxygenase (RuBisCo) activity > RuBisCo assembly
